One subsystem of EMBL GEMs Pedosphaera parvula Ellin514, a genome-scale metabolic model of Pedosphaera parvula Ellin514: 3 reactions and 1 gene.
The model file names no subsystems; reactions are grouped by the subsystem or pathway that their identifiers have in BiGG, VMH, KEGG or MetaCyc, so a group may be only a fragment of its pathway.

- Acetyl-CoA + H2O + 2,3,4,5-Tetrahydrodipicolinate → CoA + N-Acetyl-L-2-amino-6-oxopimelate in the cytosol. L-2,3,4,5-tetrahydrodipicolinate N2-acetyltransferase (EC 2.3.1.89), no gene assigned.
- L-Glutamate + N-Acetyl-L-2-amino-6-oxopimelate ⇌ 2-Oxoglutarate + N6-Acetyl-LL-2,6-diaminoheptanedioate in the cytosol. E N-acetyl-L,L-diaminopimelate aminotransferase (EC 2.6.1.-), encoded by WP_007417934.1.
- H2O + N6-Acetyl-LL-2,6-diaminoheptanedioate ⇌ LL-2,6-Diaminoheptanedioate + Acetate in the cytosol. N-acetyl-L,L-diaminopimelate deacetylase (EC 3.5.1.47), no gene assigned.

Subsystem: Lysine biosynthesis